Protoporphyrin-IX biosynthesis in Glaucomycena venus

Class: Porphyrin-containing compound metabolism. Proteins placed by automatic annotation (unreviewed entries).

Sub-pathway: 5-aminolevulinate from glycine
Step 1 of 1: 5-aminolevulinate synthase (EC 2.3.1.37). Genes: MVEN_01268500 (A0A8H6Y5Y6)
  succinyl-CoA + glycine + H(+) = 5-aminolevulinate + CO2 + CoA [RHEA:12921]

Sub-pathway: coproporphyrinogen-III from 5-aminolevulinate
Step 1 of 4: porphobilinogen synthase (EC 4.2.1.24). Genes: MVEN_00520800 (A0A8H7D7L0)
  2 5-aminolevulinate = porphobilinogen + 2 H2O + H(+) [RHEA:24064]
Step 4 of 4: uroporphyrinogen decarboxylase (EC 4.1.1.37). Genes: MVEN_02351800 (A0A8H6X2T1), MVEN_01276900 (A0A8H6Y758)
  uroporphyrinogen III + 4 H(+) = coproporphyrinogen III + 4 CO2 [RHEA:19865]

Not placed at a step:
Other members. Genes: MVEN_02484900 (A0A8H6WXH4), MVEN_01565500 (A0A8H6XQ81), MVEN_00380900 (A0A8H7DAZ6)
